Organism: Chenopodium quinoa
Source: MapMan bin assignment (MapMan store resource 546)

Genes assigned to this bin (2):
- aur62014326-ra
- aur62019066-ra

MapMan bin: Coenzyme metabolism > tetrapyrrole biosynthesis > uroporphyrinogen III formation > porphobilinogen synthase
Identifier: 7.12.2.1
Parent bin: Coenzyme metabolism > tetrapyrrole biosynthesis > uroporphyrinogen III formation
